Organism: Citrus clementina
Source: MapMan bin assignment (PLAZA 5.0)

Genes assigned to this bin (2):
- LOC18034140 (DNA repair protein RAD5A)
- LOC18039044 (putative SWI/SNF-related matrix-associated actin-dependent regulator of chromatin subfamily A member 3-like 1)

MapMan bin: Chromatin organisation > nucleosome remodeling > other chromatin remodeling activities > Rad5/16-like group > chromatin remodeling factor (Rad5)
Identifier: 12.4.8.3.1
Parent bin: Chromatin organisation > nucleosome remodeling > other chromatin remodeling activities > Rad5/16-like group
